Organism: Bondarzewia mesenterica. Proteins placed by automatic annotation (unreviewed entries).

Sub-pathway: (S)-malate from isocitrate
Step 2 of 2: malate synthase (EC 2.3.3.9). Genes: EW146_g9729 (A0A4V3XCJ4)
  glyoxylate + acetyl-CoA + H2O = (S)-malate + CoA + H(+) [RHEA:18181]

Pathway: glyoxylate cycle (carbohydrate metabolism) in Bondarzewia mesenterica.
